Organism: Arabidopsis thaliana
Source: MapMan bin assignment (PLAZA 5.0)

Genes assigned to this bin (1):
- AT5G65685 (UDP-Glycosyltransferase superfamily protein)

MapMan bin: Carbohydrate metabolism > starch metabolism > biosynthesis > starch synthase activities > starch synthase (SS5)
Identifier: 3.2.2.4.5
Parent bin: Carbohydrate metabolism > starch metabolism > biosynthesis > starch synthase activities
